Tetrapisispora_phaffii (Yeast-Species-GEMs, models): Glycerophospholipid metabolism (part 3 of 5)
Organism: Tetrapisispora phaffii
572 reactions and 40 genes.

227. MLCL (1-16:1, 2-18:1, 4-16:1):PC (1-18:1, 2-16:1) acyltransferase, mitochondrial membrane (r_2799), EC 2.3.1.23
   monolysocardiolipin (1-16:1, 2-18:1, 4-16:1) + phosphatidylcholine (1-18:1, 2-16:1) ⇌ cardiolipin (1-16:1, 2-18:1, 3-16:1, 4-16:1) + 1-acylglycerophosphocholine (18:1)  (mitochondrial membrane)
   Genes: TAZ1

228. MLCL (2-18:1, 3-16:0, 4-16:1):PC (1-18:1, 2-16:1) acyltransferase, mitochondrial membrane (r_2671), EC 2.3.1.23
   monolysocardiolipin (2-18:1, 3-16:0, 4-16:1) + phosphatidylcholine (1-18:1, 2-16:1) ⇌ cardiolipin (1-16:1, 2-18:1, 3-16:0, 4-16:1) + 1-acylglycerophosphocholine (18:1)  (mitochondrial membrane)
   Genes: TAZ1

229. MLCL (2-18:1, 3-16:0, 4-16:1):PC (1-16:0, 2-16:1) acyltransferase, mitochondrial membrane (r_2668), EC 2.3.1.23
   monolysocardiolipin (2-18:1, 3-16:0, 4-16:1) + phosphatidylcholine (1-16:0, 2-16:1) ⇌ cardiolipin (1-16:1, 2-18:1, 3-16:0, 4-16:1) + 1-acylglycerophosphocholine (16:0)  (mitochondrial membrane)
   Genes: TAZ1

230. MLCL (2-18:1, 3-16:0, 4-16:1):PC (1-18:0, 2-16:1) acyltransferase, mitochondrial membrane (r_2670), EC 2.3.1.23
   monolysocardiolipin (2-18:1, 3-16:0, 4-16:1) + phosphatidylcholine (1-18:0, 2-16:1) ⇌ cardiolipin (1-16:1, 2-18:1, 3-16:0, 4-16:1) + 1-acylglycerophosphocholine (18:0)  (mitochondrial membrane)
   Genes: TAZ1

231. MLCL (2-18:1, 3-16:0, 4-16:1):PC (1-18:0, 2-18:1) acyltransferase, mitochondrial membrane (r_2674), EC 2.3.1.23
   monolysocardiolipin (2-18:1, 3-16:0, 4-16:1) + phosphatidylcholine (1-18:0, 2-18:1) ⇌ 1-acylglycerophosphocholine (18:0) + cardiolipin (1-18:1, 2-18:1, 3-16:0, 4-16:1)  (mitochondrial membrane)
   Genes: TAZ1

232. MLCL (2-18:1, 3-16:1, 4-16:1):PC (1-18:0, 2-18:1) acyltransferase, mitochondrial membrane (r_2682), EC 2.3.1.23
   monolysocardiolipin (2-18:1, 3-16:1, 4-16:1) + phosphatidylcholine (1-18:0, 2-18:1) ⇌ 1-acylglycerophosphocholine (18:0) + cardiolipin (1-18:1, 2-18:1, 3-16:1, 4-16:1)  (mitochondrial membrane)
   Genes: TAZ1

233. MLCL (2-18:1, 3-18:0, 4-16:1):PC (1-18:0, 2-16:1) acyltransferase, mitochondrial membrane (r_2686), EC 2.3.1.23
   monolysocardiolipin (2-18:1, 3-18:0, 4-16:1) + phosphatidylcholine (1-18:0, 2-16:1) ⇌ cardiolipin (1-16:1, 2-18:1, 3-18:0, 4-16:1) + 1-acylglycerophosphocholine (18:0)  (mitochondrial membrane)
   Genes: TAZ1

234. CL (1-16:1, 2-18:1, 3-18:0, 4-16:1) phospholipase (3-position), mitochondrial membrane (r_2618), EC 3.5.1.-
   H2O + cardiolipin (1-16:1, 2-18:1, 3-18:0, 4-16:1) → H+ + stearate + monolysocardiolipin (1-16:1, 2-18:1, 4-16:1)  (mitochondrial membrane)
   Genes: CLD1

235. MLCL (1-16:1, 2-18:1, 4-16:1):PC (1-16:0, 2-18:1) acyltransferase, mitochondrial membrane (r_2800), EC 2.3.1.23
   monolysocardiolipin (1-16:1, 2-18:1, 4-16:1) + phosphatidylcholine (1-16:0, 2-18:1) ⇌ cardiolipin (1-16:1, 2-18:1, 3-18:1, 4-16:1) + 1-acylglycerophosphocholine (16:0)  (mitochondrial membrane)
   Genes: TAZ1

236. MLCL (2-18:1, 3-18:1, 4-16:1):PC (1-16:0, 2-16:1) acyltransferase, mitochondrial membrane (r_2692), EC 2.3.1.23
   monolysocardiolipin (2-18:1, 3-18:1, 4-16:1) + phosphatidylcholine (1-16:0, 2-16:1) ⇌ cardiolipin (1-16:1, 2-18:1, 3-18:1, 4-16:1) + 1-acylglycerophosphocholine (16:0)  (mitochondrial membrane)
   Genes: TAZ1

237. MLCL (2-18:1, 3-18:1, 4-16:1):PC (1-16:1, 2-16:1) acyltransferase, mitochondrial membrane (r_2693), EC 2.3.1.23
   monolysocardiolipin (2-18:1, 3-18:1, 4-16:1) + phosphatidylcholine (1-16:1, 2-16:1) ⇌ cardiolipin (1-16:1, 2-18:1, 3-18:1, 4-16:1) + 1-acylglycerophosphocholine (16:1)  (mitochondrial membrane)
   Genes: TAZ1

238. MLCL (2-18:1, 3-18:1, 4-16:1):PC (1-18:0, 2-16:1) acyltransferase, mitochondrial membrane (r_2694), EC 2.3.1.23
   monolysocardiolipin (2-18:1, 3-18:1, 4-16:1) + phosphatidylcholine (1-18:0, 2-16:1) ⇌ cardiolipin (1-16:1, 2-18:1, 3-18:1, 4-16:1) + 1-acylglycerophosphocholine (18:0)  (mitochondrial membrane)
   Genes: TAZ1

239. MLCL (2-18:1, 3-18:1, 4-16:1):PC (1-18:1, 2-16:1) acyltransferase, mitochondrial membrane (r_2695), EC 2.3.1.23
   monolysocardiolipin (2-18:1, 3-18:1, 4-16:1) + phosphatidylcholine (1-18:1, 2-16:1) ⇌ cardiolipin (1-16:1, 2-18:1, 3-18:1, 4-16:1) + 1-acylglycerophosphocholine (18:1)  (mitochondrial membrane)
   Genes: TAZ1

240. MLCL (1-16:1, 2-18:1, 4-16:1):PC (1-16:1, 2-18:1) acyltransferase, mitochondrial membrane (r_2801), EC 2.3.1.23
   monolysocardiolipin (1-16:1, 2-18:1, 4-16:1) + phosphatidylcholine (1-16:1, 2-18:1) ⇌ cardiolipin (1-16:1, 2-18:1, 3-18:1, 4-16:1) + 1-acylglycerophosphocholine (16:1)  (mitochondrial membrane)
   Genes: TAZ1

241. MLCL (1-16:1, 2-18:1, 4-16:1):PC (1-18:0, 2-18:1) acyltransferase, mitochondrial membrane (r_2802), EC 2.3.1.23
   monolysocardiolipin (1-16:1, 2-18:1, 4-16:1) + phosphatidylcholine (1-18:0, 2-18:1) ⇌ cardiolipin (1-16:1, 2-18:1, 3-18:1, 4-16:1) + 1-acylglycerophosphocholine (18:0)  (mitochondrial membrane)
   Genes: TAZ1

242. MLCL (1-16:1, 2-18:1, 4-16:1):PC (1-18:1, 2-18:1) acyltransferase, mitochondrial membrane (r_2803), EC 2.3.1.23
   monolysocardiolipin (1-16:1, 2-18:1, 4-16:1) + phosphatidylcholine (1-18:1, 2-18:1) ⇌ cardiolipin (1-16:1, 2-18:1, 3-18:1, 4-16:1) + 1-acylglycerophosphocholine (18:1)  (mitochondrial membrane)
   Genes: TAZ1

243. MLCL (2-18:1, 3-16:0, 4-16:1):PC (1-18:1, 2-18:1) acyltransferase, mitochondrial membrane (r_2675), EC 2.3.1.23
   monolysocardiolipin (2-18:1, 3-16:0, 4-16:1) + phosphatidylcholine (1-18:1, 2-18:1) ⇌ 1-acylglycerophosphocholine (18:1) + cardiolipin (1-18:1, 2-18:1, 3-16:0, 4-16:1)  (mitochondrial membrane)
   Genes: TAZ1

244. MLCL (2-18:1, 3-16:1, 4-16:1):PC (1-18:1, 2-18:1) acyltransferase, mitochondrial membrane (r_2683), EC 2.3.1.23
   monolysocardiolipin (2-18:1, 3-16:1, 4-16:1) + phosphatidylcholine (1-18:1, 2-18:1) ⇌ 1-acylglycerophosphocholine (18:1) + cardiolipin (1-18:1, 2-18:1, 3-16:1, 4-16:1)  (mitochondrial membrane)
   Genes: TAZ1

245. MLCL (2-18:1, 3-18:0, 4-16:1):PC (1-18:1, 2-16:1) acyltransferase, mitochondrial membrane (r_2687), EC 2.3.1.23
   monolysocardiolipin (2-18:1, 3-18:0, 4-16:1) + phosphatidylcholine (1-18:1, 2-16:1) ⇌ cardiolipin (1-16:1, 2-18:1, 3-18:0, 4-16:1) + 1-acylglycerophosphocholine (18:1)  (mitochondrial membrane)
   Genes: TAZ1

246. MLCL (2-18:1, 3-18:0, 4-16:1):PC (1-16:0, 2-16:1) acyltransferase, mitochondrial membrane (r_2684), EC 2.3.1.23
   monolysocardiolipin (2-18:1, 3-18:0, 4-16:1) + phosphatidylcholine (1-16:0, 2-16:1) ⇌ cardiolipin (1-16:1, 2-18:1, 3-18:0, 4-16:1) + 1-acylglycerophosphocholine (16:0)  (mitochondrial membrane)
   Genes: TAZ1

247. MLCL (2-18:1, 3-18:0, 4-16:1):PC (1-16:1, 2-16:1) acyltransferase, mitochondrial membrane (r_2685), EC 2.3.1.23
   monolysocardiolipin (2-18:1, 3-18:0, 4-16:1) + phosphatidylcholine (1-16:1, 2-16:1) ⇌ cardiolipin (1-16:1, 2-18:1, 3-18:0, 4-16:1) + 1-acylglycerophosphocholine (16:1)  (mitochondrial membrane)
   Genes: TAZ1

248. MLCL (2-18:1, 3-16:0, 4-16:1):PC (1-16:1, 2-18:1) acyltransferase, mitochondrial membrane (r_2673), EC 2.3.1.23
   monolysocardiolipin (2-18:1, 3-16:0, 4-16:1) + phosphatidylcholine (1-16:1, 2-18:1) ⇌ 1-acylglycerophosphocholine (16:1) + cardiolipin (1-18:1, 2-18:1, 3-16:0, 4-16:1)  (mitochondrial membrane)
   Genes: TAZ1

249. MLCL (2-18:1, 3-16:1, 4-16:1):PC (1-16:1, 2-18:1) acyltransferase, mitochondrial membrane (r_2681), EC 2.3.1.23
   monolysocardiolipin (2-18:1, 3-16:1, 4-16:1) + phosphatidylcholine (1-16:1, 2-18:1) ⇌ 1-acylglycerophosphocholine (16:1) + cardiolipin (1-18:1, 2-18:1, 3-16:1, 4-16:1)  (mitochondrial membrane)
   Genes: TAZ1

250. MLCL (2-18:1, 3-18:0, 4-16:1):PC (1-16:1, 2-18:1) acyltransferase, mitochondrial membrane (r_2689), EC 2.3.1.23
   monolysocardiolipin (2-18:1, 3-18:0, 4-16:1) + phosphatidylcholine (1-16:1, 2-18:1) ⇌ 1-acylglycerophosphocholine (16:1) + cardiolipin (1-18:1, 2-18:1, 3-18:0, 4-16:1)  (mitochondrial membrane)
   Genes: TAZ1

251. MLCL (2-18:1, 3-18:1, 4-16:1):PC (1-16:1, 2-18:1) acyltransferase, mitochondrial membrane (r_2697), EC 2.3.1.23
   monolysocardiolipin (2-18:1, 3-18:1, 4-16:1) + phosphatidylcholine (1-16:1, 2-18:1) ⇌ 1-acylglycerophosphocholine (16:1) + cardiolipin (1-18:1, 2-18:1, 3-18:1, 4-16:1)  (mitochondrial membrane)
   Genes: TAZ1

252. MLCL (2-18:1, 3-16:0, 4-18:1):PC (1-16:1, 2-16:1) acyltransferase, mitochondrial membrane (r_2701), EC 2.3.1.23
   monolysocardiolipin (2-18:1, 3-16:0, 4-18:1) + phosphatidylcholine (1-16:1, 2-16:1) ⇌ cardiolipin (1-16:1, 2-18:1, 3-16:0, 4-18:1) + 1-acylglycerophosphocholine (16:1)  (mitochondrial membrane)
   Genes: TAZ1

253. CL (1-16:1, 2-18:1, 3-16:0, 4-18:1) phospholipase (3-position), mitochondrial membrane (r_2619), EC 3.5.1.-
   H2O + cardiolipin (1-16:1, 2-18:1, 3-16:0, 4-18:1) → H+ + palmitate + monolysocardiolipin (1-16:1, 2-18:1, 4-18:1)  (mitochondrial membrane)
   Genes: CLD1

254. MLCL (1-16:1, 2-18:1, 4-18:1):PC (1-16:0, 2-16:1) acyltransferase, mitochondrial membrane (r_2804), EC 2.3.1.23
   monolysocardiolipin (1-16:1, 2-18:1, 4-18:1) + phosphatidylcholine (1-16:0, 2-16:1) ⇌ cardiolipin (1-16:1, 2-18:1, 3-16:1, 4-18:1) + 1-acylglycerophosphocholine (16:0)  (mitochondrial membrane)
   Genes: TAZ1

255. MLCL (2-18:1, 3-16:1, 4-18:1):PC (1-16:0, 2-16:1) acyltransferase, mitochondrial membrane (r_2708), EC 2.3.1.23
   monolysocardiolipin (2-18:1, 3-16:1, 4-18:1) + phosphatidylcholine (1-16:0, 2-16:1) ⇌ cardiolipin (1-16:1, 2-18:1, 3-16:1, 4-18:1) + 1-acylglycerophosphocholine (16:0)  (mitochondrial membrane)
   Genes: TAZ1

256. MLCL (2-18:1, 3-16:1, 4-18:1):PC (1-16:1, 2-16:1) acyltransferase, mitochondrial membrane (r_2709), EC 2.3.1.23
   monolysocardiolipin (2-18:1, 3-16:1, 4-18:1) + phosphatidylcholine (1-16:1, 2-16:1) ⇌ cardiolipin (1-16:1, 2-18:1, 3-16:1, 4-18:1) + 1-acylglycerophosphocholine (16:1)  (mitochondrial membrane)
   Genes: TAZ1

257. MLCL (2-18:1, 3-16:1, 4-18:1):PC (1-18:0, 2-16:1) acyltransferase, mitochondrial membrane (r_2710), EC 2.3.1.23
   monolysocardiolipin (2-18:1, 3-16:1, 4-18:1) + phosphatidylcholine (1-18:0, 2-16:1) ⇌ cardiolipin (1-16:1, 2-18:1, 3-16:1, 4-18:1) + 1-acylglycerophosphocholine (18:0)  (mitochondrial membrane)
   Genes: TAZ1

258. MLCL (2-18:1, 3-16:1, 4-18:1):PC (1-18:1, 2-16:1) acyltransferase, mitochondrial membrane (r_2711), EC 2.3.1.23
   monolysocardiolipin (2-18:1, 3-16:1, 4-18:1) + phosphatidylcholine (1-18:1, 2-16:1) ⇌ cardiolipin (1-16:1, 2-18:1, 3-16:1, 4-18:1) + 1-acylglycerophosphocholine (18:1)  (mitochondrial membrane)
   Genes: TAZ1

259. MLCL (1-16:1, 2-18:1, 4-18:1):PC (1-16:1, 2-16:1) acyltransferase, mitochondrial membrane (r_2805), EC 2.3.1.23
   monolysocardiolipin (1-16:1, 2-18:1, 4-18:1) + phosphatidylcholine (1-16:1, 2-16:1) ⇌ cardiolipin (1-16:1, 2-18:1, 3-16:1, 4-18:1) + 1-acylglycerophosphocholine (16:1)  (mitochondrial membrane)
   Genes: TAZ1

260. MLCL (1-16:1, 2-18:1, 4-18:1):PC (1-18:0, 2-16:1) acyltransferase, mitochondrial membrane (r_2806), EC 2.3.1.23
   monolysocardiolipin (1-16:1, 2-18:1, 4-18:1) + phosphatidylcholine (1-18:0, 2-16:1) ⇌ cardiolipin (1-16:1, 2-18:1, 3-16:1, 4-18:1) + 1-acylglycerophosphocholine (18:0)  (mitochondrial membrane)
   Genes: TAZ1

261. MLCL (1-16:1, 2-18:1, 4-18:1):PC (1-18:1, 2-16:1) acyltransferase, mitochondrial membrane (r_2807), EC 2.3.1.23
   monolysocardiolipin (1-16:1, 2-18:1, 4-18:1) + phosphatidylcholine (1-18:1, 2-16:1) ⇌ cardiolipin (1-16:1, 2-18:1, 3-16:1, 4-18:1) + 1-acylglycerophosphocholine (18:1)  (mitochondrial membrane)
   Genes: TAZ1

262. MLCL (2-18:1, 3-18:0, 4-16:1):PC (1-18:1, 2-18:1) acyltransferase, mitochondrial membrane (r_2691), EC 2.3.1.23
   monolysocardiolipin (2-18:1, 3-18:0, 4-16:1) + phosphatidylcholine (1-18:1, 2-18:1) ⇌ 1-acylglycerophosphocholine (18:1) + cardiolipin (1-18:1, 2-18:1, 3-18:0, 4-16:1)  (mitochondrial membrane)
   Genes: TAZ1

263. MLCL (2-18:1, 3-18:1, 4-16:1):PC (1-18:1, 2-18:1) acyltransferase, mitochondrial membrane (r_2699), EC 2.3.1.23
   monolysocardiolipin (2-18:1, 3-18:1, 4-16:1) + phosphatidylcholine (1-18:1, 2-18:1) ⇌ 1-acylglycerophosphocholine (18:1) + cardiolipin (1-18:1, 2-18:1, 3-18:1, 4-16:1)  (mitochondrial membrane)
   Genes: TAZ1

264. MLCL (2-18:1, 3-16:0, 4-18:1):PC (1-18:1, 2-16:1) acyltransferase, mitochondrial membrane (r_2703), EC 2.3.1.23
   monolysocardiolipin (2-18:1, 3-16:0, 4-18:1) + phosphatidylcholine (1-18:1, 2-16:1) ⇌ cardiolipin (1-16:1, 2-18:1, 3-16:0, 4-18:1) + 1-acylglycerophosphocholine (18:1)  (mitochondrial membrane)
   Genes: TAZ1

265. MLCL (2-18:1, 3-16:0, 4-18:1):PC (1-16:0, 2-16:1) acyltransferase, mitochondrial membrane (r_2700), EC 2.3.1.23
   monolysocardiolipin (2-18:1, 3-16:0, 4-18:1) + phosphatidylcholine (1-16:0, 2-16:1) ⇌ cardiolipin (1-16:1, 2-18:1, 3-16:0, 4-18:1) + 1-acylglycerophosphocholine (16:0)  (mitochondrial membrane)
   Genes: TAZ1

266. MLCL (2-18:1, 3-16:0, 4-18:1):PC (1-18:0, 2-16:1) acyltransferase, mitochondrial membrane (r_2702), EC 2.3.1.23
   monolysocardiolipin (2-18:1, 3-16:0, 4-18:1) + phosphatidylcholine (1-18:0, 2-16:1) ⇌ cardiolipin (1-16:1, 2-18:1, 3-16:0, 4-18:1) + 1-acylglycerophosphocholine (18:0)  (mitochondrial membrane)
   Genes: TAZ1

267. MLCL (2-18:1, 3-18:0, 4-16:1):PC (1-18:0, 2-18:1) acyltransferase, mitochondrial membrane (r_2690), EC 2.3.1.23
   monolysocardiolipin (2-18:1, 3-18:0, 4-16:1) + phosphatidylcholine (1-18:0, 2-18:1) ⇌ 1-acylglycerophosphocholine (18:0) + cardiolipin (1-18:1, 2-18:1, 3-18:0, 4-16:1)  (mitochondrial membrane)
   Genes: TAZ1

268. MLCL (2-18:1, 3-18:1, 4-16:1):PC (1-18:0, 2-18:1) acyltransferase, mitochondrial membrane (r_2698), EC 2.3.1.23
   monolysocardiolipin (2-18:1, 3-18:1, 4-16:1) + phosphatidylcholine (1-18:0, 2-18:1) ⇌ 1-acylglycerophosphocholine (18:0) + cardiolipin (1-18:1, 2-18:1, 3-18:1, 4-16:1)  (mitochondrial membrane)
   Genes: TAZ1

269. MLCL (2-18:1, 3-16:0, 4-18:1):PC (1-18:0, 2-18:1) acyltransferase, mitochondrial membrane (r_2706), EC 2.3.1.23
   monolysocardiolipin (2-18:1, 3-16:0, 4-18:1) + phosphatidylcholine (1-18:0, 2-18:1) ⇌ 1-acylglycerophosphocholine (18:0) + cardiolipin (1-18:1, 2-18:1, 3-16:0, 4-18:1)  (mitochondrial membrane)
   Genes: TAZ1

270. MLCL (2-18:1, 3-16:1, 4-18:1):PC (1-18:0, 2-18:1) acyltransferase, mitochondrial membrane (r_2714), EC 2.3.1.23
   monolysocardiolipin (2-18:1, 3-16:1, 4-18:1) + phosphatidylcholine (1-18:0, 2-18:1) ⇌ 1-acylglycerophosphocholine (18:0) + cardiolipin (1-18:1, 2-18:1, 3-16:1, 4-18:1)  (mitochondrial membrane)
   Genes: TAZ1

271. MLCL (1-16:0, 2-16:1, 4-16:1):PC (1-18:0, 2-16:1) acyltransferase, mitochondrial membrane (r_2718), EC 2.3.1.23
   monolysocardiolipin (1-16:0, 2-16:1, 4-16:1) + phosphatidylcholine (1-18:0, 2-16:1) ⇌ cardiolipin (1-16:0, 2-16:1, 3-16:1, 4-16:1) + 1-acylglycerophosphocholine (18:0)  (mitochondrial membrane)
   Genes: TAZ1

272. CL (1-16:0, 2-16:1, 3-16:1, 4-16:1) phospholipase (1-position), mitochondrial membrane (r_2585), EC 3.5.1.-
   H2O + cardiolipin (1-16:0, 2-16:1, 3-16:1, 4-16:1) → H+ + palmitate + monolysocardiolipin (2-16:1, 3-16:1, 4-16:1)  (mitochondrial membrane)
   Genes: CLD1

273. MLCL (1-16:0, 2-16:1, 4-16:1):PC (1-16:0, 2-16:1) acyltransferase, mitochondrial membrane (r_2716), EC 2.3.1.23
   monolysocardiolipin (1-16:0, 2-16:1, 4-16:1) + phosphatidylcholine (1-16:0, 2-16:1) ⇌ cardiolipin (1-16:0, 2-16:1, 3-16:1, 4-16:1) + 1-acylglycerophosphocholine (16:0)  (mitochondrial membrane)
   Genes: TAZ1

274. MLCL (1-16:0, 2-16:1, 4-16:1):PC (1-16:1, 2-16:1) acyltransferase, mitochondrial membrane (r_2717), EC 2.3.1.23
   monolysocardiolipin (1-16:0, 2-16:1, 4-16:1) + phosphatidylcholine (1-16:1, 2-16:1) ⇌ cardiolipin (1-16:0, 2-16:1, 3-16:1, 4-16:1) + 1-acylglycerophosphocholine (16:1)  (mitochondrial membrane)
   Genes: TAZ1

275. MLCL (1-16:0, 2-16:1, 4-16:1):PC (1-18:1, 2-16:1) acyltransferase, mitochondrial membrane (r_2719), EC 2.3.1.23
   monolysocardiolipin (1-16:0, 2-16:1, 4-16:1) + phosphatidylcholine (1-18:1, 2-16:1) ⇌ cardiolipin (1-16:0, 2-16:1, 3-16:1, 4-16:1) + 1-acylglycerophosphocholine (18:1)  (mitochondrial membrane)
   Genes: TAZ1

276. MLCL (2-18:1, 3-16:0, 4-18:1):PC (1-18:1, 2-18:1) acyltransferase, mitochondrial membrane (r_2707), EC 2.3.1.23
   monolysocardiolipin (2-18:1, 3-16:0, 4-18:1) + phosphatidylcholine (1-18:1, 2-18:1) ⇌ 1-acylglycerophosphocholine (18:1) + cardiolipin (1-18:1, 2-18:1, 3-16:0, 4-18:1)  (mitochondrial membrane)
   Genes: TAZ1

277. MLCL (2-18:1, 3-16:1, 4-18:1):PC (1-18:1, 2-18:1) acyltransferase, mitochondrial membrane (r_2715), EC 2.3.1.23
   monolysocardiolipin (2-18:1, 3-16:1, 4-18:1) + phosphatidylcholine (1-18:1, 2-18:1) ⇌ 1-acylglycerophosphocholine (18:1) + cardiolipin (1-18:1, 2-18:1, 3-16:1, 4-18:1)  (mitochondrial membrane)
   Genes: TAZ1

278. MLCL (1-16:0, 2-16:1, 4-16:1):PC (1-18:1, 2-18:1) acyltransferase, mitochondrial membrane (r_2723), EC 2.3.1.23
   monolysocardiolipin (1-16:0, 2-16:1, 4-16:1) + phosphatidylcholine (1-18:1, 2-18:1) ⇌ cardiolipin (1-16:0, 2-16:1, 3-18:1, 4-16:1) + 1-acylglycerophosphocholine (18:1)  (mitochondrial membrane)
   Genes: TAZ1

279. CL (1-16:0, 2-16:1, 3-18:1, 4-16:1) phospholipase (1-position), mitochondrial membrane (r_2587), EC 3.5.1.-
   H2O + cardiolipin (1-16:0, 2-16:1, 3-18:1, 4-16:1) → H+ + palmitate + monolysocardiolipin (2-16:1, 3-18:1, 4-16:1)  (mitochondrial membrane)
   Genes: CLD1

280. MLCL (1-16:0, 2-16:1, 4-16:1):PC (1-16:0, 2-18:1) acyltransferase, mitochondrial membrane (r_2720), EC 2.3.1.23
   monolysocardiolipin (1-16:0, 2-16:1, 4-16:1) + phosphatidylcholine (1-16:0, 2-18:1) ⇌ cardiolipin (1-16:0, 2-16:1, 3-18:1, 4-16:1) + 1-acylglycerophosphocholine (16:0)  (mitochondrial membrane)
   Genes: TAZ1

281. MLCL (1-16:0, 2-16:1, 4-16:1):PC (1-16:1, 2-18:1) acyltransferase, mitochondrial membrane (r_2721), EC 2.3.1.23
   monolysocardiolipin (1-16:0, 2-16:1, 4-16:1) + phosphatidylcholine (1-16:1, 2-18:1) ⇌ cardiolipin (1-16:0, 2-16:1, 3-18:1, 4-16:1) + 1-acylglycerophosphocholine (16:1)  (mitochondrial membrane)
   Genes: TAZ1

282. MLCL (1-16:0, 2-16:1, 4-16:1):PC (1-18:0, 2-18:1) acyltransferase, mitochondrial membrane (r_2722), EC 2.3.1.23
   monolysocardiolipin (1-16:0, 2-16:1, 4-16:1) + phosphatidylcholine (1-18:0, 2-18:1) ⇌ cardiolipin (1-16:0, 2-16:1, 3-18:1, 4-16:1) + 1-acylglycerophosphocholine (18:0)  (mitochondrial membrane)
   Genes: TAZ1

283. MLCL (1-16:0, 2-16:1, 4-18:1):PC (1-18:0, 2-16:1) acyltransferase, mitochondrial membrane (r_2726), EC 2.3.1.23
   monolysocardiolipin (1-16:0, 2-16:1, 4-18:1) + phosphatidylcholine (1-18:0, 2-16:1) ⇌ cardiolipin (1-16:0, 2-16:1, 3-16:1, 4-18:1) + 1-acylglycerophosphocholine (18:0)  (mitochondrial membrane)
   Genes: TAZ1

284. CL (1-16:0, 2-16:1, 3-16:1, 4-18:1) phospholipase (1-position), mitochondrial membrane (r_2589), EC 3.5.1.-
   H2O + cardiolipin (1-16:0, 2-16:1, 3-16:1, 4-18:1) → H+ + palmitate + monolysocardiolipin (2-16:1, 3-16:1, 4-18:1)  (mitochondrial membrane)
   Genes: CLD1

285. MLCL (1-16:0, 2-16:1, 4-18:1):PC (1-16:0, 2-16:1) acyltransferase, mitochondrial membrane (r_2724), EC 2.3.1.23
   monolysocardiolipin (1-16:0, 2-16:1, 4-18:1) + phosphatidylcholine (1-16:0, 2-16:1) ⇌ cardiolipin (1-16:0, 2-16:1, 3-16:1, 4-18:1) + 1-acylglycerophosphocholine (16:0)  (mitochondrial membrane)
   Genes: TAZ1

286. MLCL (1-16:0, 2-16:1, 4-18:1):PC (1-16:1, 2-16:1) acyltransferase, mitochondrial membrane (r_2725), EC 2.3.1.23
   monolysocardiolipin (1-16:0, 2-16:1, 4-18:1) + phosphatidylcholine (1-16:1, 2-16:1) ⇌ cardiolipin (1-16:0, 2-16:1, 3-16:1, 4-18:1) + 1-acylglycerophosphocholine (16:1)  (mitochondrial membrane)
   Genes: TAZ1

287. MLCL (1-16:0, 2-16:1, 4-18:1):PC (1-18:1, 2-16:1) acyltransferase, mitochondrial membrane (r_2727), EC 2.3.1.23
   monolysocardiolipin (1-16:0, 2-16:1, 4-18:1) + phosphatidylcholine (1-18:1, 2-16:1) ⇌ cardiolipin (1-16:0, 2-16:1, 3-16:1, 4-18:1) + 1-acylglycerophosphocholine (18:1)  (mitochondrial membrane)
   Genes: TAZ1

288. MLCL (1-16:0, 2-16:1, 4-18:1):PC (1-18:1, 2-18:1) acyltransferase, mitochondrial membrane (r_2731), EC 2.3.1.23
   monolysocardiolipin (1-16:0, 2-16:1, 4-18:1) + phosphatidylcholine (1-18:1, 2-18:1) ⇌ 1-acylglycerophosphocholine (18:1) + cardiolipin (1-16:0, 2-16:1, 3-18:1, 4-18:1)  (mitochondrial membrane)
   Genes: TAZ1

289. MLCL (1-16:1, 2-16:1, 4-18:1):PC (1-18:1, 2-18:1) acyltransferase, mitochondrial membrane (r_2747), EC 2.3.1.23
   monolysocardiolipin (1-16:1, 2-16:1, 4-18:1) + phosphatidylcholine (1-18:1, 2-18:1) ⇌ 1-acylglycerophosphocholine (18:1) + cardiolipin (1-16:1, 2-16:1, 3-18:1, 4-18:1)  (mitochondrial membrane)
   Genes: TAZ1

290. MLCL (1-18:0, 2-16:1, 4-16:1):PC (1-18:1, 2-16:1) acyltransferase, mitochondrial membrane (r_2751), EC 2.3.1.23
   monolysocardiolipin (1-18:0, 2-16:1, 4-16:1) + phosphatidylcholine (1-18:1, 2-16:1) ⇌ cardiolipin (1-18:0, 2-16:1, 3-16:1, 4-16:1) + 1-acylglycerophosphocholine (18:1)  (mitochondrial membrane)
   Genes: TAZ1

291. CL (1-18:0, 2-16:1, 3-16:1, 4-16:1) phospholipase (1-position), mitochondrial membrane (r_2591), EC 3.5.1.-
   H2O + cardiolipin (1-18:0, 2-16:1, 3-16:1, 4-16:1) → H+ + monolysocardiolipin (2-16:1, 3-16:1, 4-16:1) + stearate  (mitochondrial membrane)
   Genes: CLD1

292. MLCL (1-18:0, 2-16:1, 4-16:1):PC (1-16:0, 2-16:1) acyltransferase, mitochondrial membrane (r_2748), EC 2.3.1.23
   monolysocardiolipin (1-18:0, 2-16:1, 4-16:1) + phosphatidylcholine (1-16:0, 2-16:1) ⇌ cardiolipin (1-18:0, 2-16:1, 3-16:1, 4-16:1) + 1-acylglycerophosphocholine (16:0)  (mitochondrial membrane)
   Genes: TAZ1

293. MLCL (1-18:0, 2-16:1, 4-16:1):PC (1-16:1, 2-16:1) acyltransferase, mitochondrial membrane (r_2749), EC 2.3.1.23
   monolysocardiolipin (1-18:0, 2-16:1, 4-16:1) + phosphatidylcholine (1-16:1, 2-16:1) ⇌ cardiolipin (1-18:0, 2-16:1, 3-16:1, 4-16:1) + 1-acylglycerophosphocholine (16:1)  (mitochondrial membrane)
   Genes: TAZ1

294. MLCL (1-18:0, 2-16:1, 4-16:1):PC (1-18:0, 2-16:1) acyltransferase, mitochondrial membrane (r_2750), EC 2.3.1.23
   monolysocardiolipin (1-18:0, 2-16:1, 4-16:1) + phosphatidylcholine (1-18:0, 2-16:1) ⇌ cardiolipin (1-18:0, 2-16:1, 3-16:1, 4-16:1) + 1-acylglycerophosphocholine (18:0)  (mitochondrial membrane)
   Genes: TAZ1

295. MLCL (1-16:0, 2-16:1, 4-18:1):PC (1-18:0, 2-18:1) acyltransferase, mitochondrial membrane (r_2730), EC 2.3.1.23
   monolysocardiolipin (1-16:0, 2-16:1, 4-18:1) + phosphatidylcholine (1-18:0, 2-18:1) ⇌ 1-acylglycerophosphocholine (18:0) + cardiolipin (1-16:0, 2-16:1, 3-18:1, 4-18:1)  (mitochondrial membrane)
   Genes: TAZ1

296. MLCL (1-16:1, 2-16:1, 4-18:1):PC (1-18:0, 2-18:1) acyltransferase, mitochondrial membrane (r_2746), EC 2.3.1.23
   monolysocardiolipin (1-16:1, 2-16:1, 4-18:1) + phosphatidylcholine (1-18:0, 2-18:1) ⇌ 1-acylglycerophosphocholine (18:0) + cardiolipin (1-16:1, 2-16:1, 3-18:1, 4-18:1)  (mitochondrial membrane)
   Genes: TAZ1

297. MLCL (1-18:0, 2-16:1, 4-16:1):PC (1-18:0, 2-18:1) acyltransferase, mitochondrial membrane (r_2754), EC 2.3.1.23
   monolysocardiolipin (1-18:0, 2-16:1, 4-16:1) + phosphatidylcholine (1-18:0, 2-18:1) ⇌ cardiolipin (1-18:0, 2-16:1, 3-18:1, 4-16:1) + 1-acylglycerophosphocholine (18:0)  (mitochondrial membrane)
   Genes: TAZ1

298. CL (1-18:0, 2-16:1, 3-18:1, 4-16:1) phospholipase (1-position), mitochondrial membrane (r_2593), EC 3.5.1.-
   H2O + cardiolipin (1-18:0, 2-16:1, 3-18:1, 4-16:1) → H+ + monolysocardiolipin (2-16:1, 3-18:1, 4-16:1) + stearate  (mitochondrial membrane)
   Genes: CLD1

299. MLCL (1-18:0, 2-16:1, 4-16:1):PC (1-16:0, 2-18:1) acyltransferase, mitochondrial membrane (r_2752), EC 2.3.1.23
   monolysocardiolipin (1-18:0, 2-16:1, 4-16:1) + phosphatidylcholine (1-16:0, 2-18:1) ⇌ cardiolipin (1-18:0, 2-16:1, 3-18:1, 4-16:1) + 1-acylglycerophosphocholine (16:0)  (mitochondrial membrane)
   Genes: TAZ1

300. MLCL (1-18:0, 2-16:1, 4-16:1):PC (1-16:1, 2-18:1) acyltransferase, mitochondrial membrane (r_2753), EC 2.3.1.23
   monolysocardiolipin (1-18:0, 2-16:1, 4-16:1) + phosphatidylcholine (1-16:1, 2-18:1) ⇌ cardiolipin (1-18:0, 2-16:1, 3-18:1, 4-16:1) + 1-acylglycerophosphocholine (16:1)  (mitochondrial membrane)
   Genes: TAZ1

301. MLCL (1-18:0, 2-16:1, 4-16:1):PC (1-18:1, 2-18:1) acyltransferase, mitochondrial membrane (r_2755), EC 2.3.1.23
   monolysocardiolipin (1-18:0, 2-16:1, 4-16:1) + phosphatidylcholine (1-18:1, 2-18:1) ⇌ cardiolipin (1-18:0, 2-16:1, 3-18:1, 4-16:1) + 1-acylglycerophosphocholine (18:1)  (mitochondrial membrane)
   Genes: TAZ1

302. MLCL (1-18:0, 2-16:1, 4-18:1):PC (1-18:1, 2-16:1) acyltransferase, mitochondrial membrane (r_2759), EC 2.3.1.23
   monolysocardiolipin (1-18:0, 2-16:1, 4-18:1) + phosphatidylcholine (1-18:1, 2-16:1) ⇌ cardiolipin (1-18:0, 2-16:1, 3-16:1, 4-18:1) + 1-acylglycerophosphocholine (18:1)  (mitochondrial membrane)
   Genes: TAZ1

303. CL (1-18:0, 2-16:1, 3-16:1, 4-18:1) phospholipase (1-position), mitochondrial membrane (r_2595), EC 3.5.1.-
   H2O + cardiolipin (1-18:0, 2-16:1, 3-16:1, 4-18:1) → H+ + monolysocardiolipin (2-16:1, 3-16:1, 4-18:1) + stearate  (mitochondrial membrane)
   Genes: CLD1

304. MLCL (1-18:0, 2-16:1, 4-18:1):PC (1-16:0, 2-16:1) acyltransferase, mitochondrial membrane (r_2756), EC 2.3.1.23
   monolysocardiolipin (1-18:0, 2-16:1, 4-18:1) + phosphatidylcholine (1-16:0, 2-16:1) ⇌ cardiolipin (1-18:0, 2-16:1, 3-16:1, 4-18:1) + 1-acylglycerophosphocholine (16:0)  (mitochondrial membrane)
   Genes: TAZ1

305. MLCL (1-18:0, 2-16:1, 4-18:1):PC (1-16:1, 2-16:1) acyltransferase, mitochondrial membrane (r_2757), EC 2.3.1.23
   monolysocardiolipin (1-18:0, 2-16:1, 4-18:1) + phosphatidylcholine (1-16:1, 2-16:1) ⇌ cardiolipin (1-18:0, 2-16:1, 3-16:1, 4-18:1) + 1-acylglycerophosphocholine (16:1)  (mitochondrial membrane)
   Genes: TAZ1

306. MLCL (1-18:0, 2-16:1, 4-18:1):PC (1-18:0, 2-16:1) acyltransferase, mitochondrial membrane (r_2758), EC 2.3.1.23
   monolysocardiolipin (1-18:0, 2-16:1, 4-18:1) + phosphatidylcholine (1-18:0, 2-16:1) ⇌ cardiolipin (1-18:0, 2-16:1, 3-16:1, 4-18:1) + 1-acylglycerophosphocholine (18:0)  (mitochondrial membrane)
   Genes: TAZ1

307. MLCL (1-18:0, 2-16:1, 4-18:1):PC (1-18:0, 2-18:1) acyltransferase, mitochondrial membrane (r_2762), EC 2.3.1.23
   monolysocardiolipin (1-18:0, 2-16:1, 4-18:1) + phosphatidylcholine (1-18:0, 2-18:1) ⇌ 1-acylglycerophosphocholine (18:0) + cardiolipin (1-18:0, 2-16:1, 3-18:1, 4-18:1)  (mitochondrial membrane)
   Genes: TAZ1

308. MLCL (1-18:1, 2-16:1, 4-18:1):PC (1-18:0, 2-18:1) acyltransferase, mitochondrial membrane (r_2778), EC 2.3.1.23
   monolysocardiolipin (1-18:1, 2-16:1, 4-18:1) + phosphatidylcholine (1-18:0, 2-18:1) ⇌ 1-acylglycerophosphocholine (18:0) + cardiolipin (1-18:1, 2-16:1, 3-18:1, 4-18:1)  (mitochondrial membrane)
   Genes: TAZ1

309. MLCL (1-16:0, 2-18:1, 4-16:1):PC (1-18:0, 2-16:1) acyltransferase, mitochondrial membrane (r_2782), EC 2.3.1.23
   monolysocardiolipin (1-16:0, 2-18:1, 4-16:1) + phosphatidylcholine (1-18:0, 2-16:1) ⇌ cardiolipin (1-16:0, 2-18:1, 3-16:1, 4-16:1) + 1-acylglycerophosphocholine (18:0)  (mitochondrial membrane)
   Genes: TAZ1

310. CL (1-16:0, 2-18:1, 3-16:1, 4-16:1) phospholipase (1-position), mitochondrial membrane (r_2597), EC 3.5.1.-
   H2O + cardiolipin (1-16:0, 2-18:1, 3-16:1, 4-16:1) → H+ + palmitate + monolysocardiolipin (2-18:1, 3-16:1, 4-16:1)  (mitochondrial membrane)
   Genes: CLD1

311. MLCL (2-18:1, 3-16:1, 4-16:1):PC (1-16:0, 2-18:1) acyltransferase, mitochondrial membrane (r_2680), EC 2.3.1.23
   monolysocardiolipin (2-18:1, 3-16:1, 4-16:1) + phosphatidylcholine (1-16:0, 2-18:1) ⇌ 1-acylglycerophosphocholine (16:0) + cardiolipin (1-18:1, 2-18:1, 3-16:1, 4-16:1)  (mitochondrial membrane)
   Genes: TAZ1

312. MLCL (2-18:1, 3-16:0, 4-16:1):PC (1-16:0, 2-18:1) acyltransferase, mitochondrial membrane (r_2672), EC 2.3.1.23
   monolysocardiolipin (2-18:1, 3-16:0, 4-16:1) + phosphatidylcholine (1-16:0, 2-18:1) ⇌ 1-acylglycerophosphocholine (16:0) + cardiolipin (1-18:1, 2-18:1, 3-16:0, 4-16:1)  (mitochondrial membrane)
   Genes: TAZ1

313. MLCL (2-18:1, 3-18:0, 4-16:1):PC (1-16:0, 2-18:1) acyltransferase, mitochondrial membrane (r_2688), EC 2.3.1.23
   monolysocardiolipin (2-18:1, 3-18:0, 4-16:1) + phosphatidylcholine (1-16:0, 2-18:1) ⇌ 1-acylglycerophosphocholine (16:0) + cardiolipin (1-18:1, 2-18:1, 3-18:0, 4-16:1)  (mitochondrial membrane)
   Genes: TAZ1

314. MLCL (2-18:1, 3-18:1, 4-16:1):PC (1-16:0, 2-18:1) acyltransferase, mitochondrial membrane (r_2696), EC 2.3.1.23
   monolysocardiolipin (2-18:1, 3-18:1, 4-16:1) + phosphatidylcholine (1-16:0, 2-18:1) ⇌ 1-acylglycerophosphocholine (16:0) + cardiolipin (1-18:1, 2-18:1, 3-18:1, 4-16:1)  (mitochondrial membrane)
   Genes: TAZ1

315. MLCL (2-18:1, 3-16:0, 4-18:1):PC (1-16:0, 2-18:1) acyltransferase, mitochondrial membrane (r_2704), EC 2.3.1.23
   monolysocardiolipin (2-18:1, 3-16:0, 4-18:1) + phosphatidylcholine (1-16:0, 2-18:1) ⇌ 1-acylglycerophosphocholine (16:0) + cardiolipin (1-18:1, 2-18:1, 3-16:0, 4-18:1)  (mitochondrial membrane)
   Genes: TAZ1

316. MLCL (2-18:1, 3-16:1, 4-18:1):PC (1-16:0, 2-18:1) acyltransferase, mitochondrial membrane (r_2712), EC 2.3.1.23
   monolysocardiolipin (2-18:1, 3-16:1, 4-18:1) + phosphatidylcholine (1-16:0, 2-18:1) ⇌ 1-acylglycerophosphocholine (16:0) + cardiolipin (1-18:1, 2-18:1, 3-16:1, 4-18:1)  (mitochondrial membrane)
   Genes: TAZ1

317. MLCL (1-16:0, 2-16:1, 4-18:1):PC (1-16:0, 2-18:1) acyltransferase, mitochondrial membrane (r_2728), EC 2.3.1.23
   monolysocardiolipin (1-16:0, 2-16:1, 4-18:1) + phosphatidylcholine (1-16:0, 2-18:1) ⇌ 1-acylglycerophosphocholine (16:0) + cardiolipin (1-16:0, 2-16:1, 3-18:1, 4-18:1)  (mitochondrial membrane)
   Genes: TAZ1

318. MLCL (1-16:1, 2-16:1, 4-18:1):PC (1-16:0, 2-18:1) acyltransferase, mitochondrial membrane (r_2744), EC 2.3.1.23
   monolysocardiolipin (1-16:1, 2-16:1, 4-18:1) + phosphatidylcholine (1-16:0, 2-18:1) ⇌ 1-acylglycerophosphocholine (16:0) + cardiolipin (1-16:1, 2-16:1, 3-18:1, 4-18:1)  (mitochondrial membrane)
   Genes: TAZ1

319. MLCL (1-18:0, 2-16:1, 4-18:1):PC (1-16:0, 2-18:1) acyltransferase, mitochondrial membrane (r_2760), EC 2.3.1.23
   monolysocardiolipin (1-18:0, 2-16:1, 4-18:1) + phosphatidylcholine (1-16:0, 2-18:1) ⇌ 1-acylglycerophosphocholine (16:0) + cardiolipin (1-18:0, 2-16:1, 3-18:1, 4-18:1)  (mitochondrial membrane)
   Genes: TAZ1

320. MLCL (1-18:1, 2-16:1, 4-18:1):PC (1-16:0, 2-18:1) acyltransferase, mitochondrial membrane (r_2776), EC 2.3.1.23
   monolysocardiolipin (1-18:1, 2-16:1, 4-18:1) + phosphatidylcholine (1-16:0, 2-18:1) ⇌ 1-acylglycerophosphocholine (16:0) + cardiolipin (1-18:1, 2-16:1, 3-18:1, 4-18:1)  (mitochondrial membrane)
   Genes: TAZ1

321. MLCL (1-16:0, 2-18:1, 4-16:1):PC (1-16:0, 2-16:1) acyltransferase, mitochondrial membrane (r_2780), EC 2.3.1.23
   monolysocardiolipin (1-16:0, 2-18:1, 4-16:1) + phosphatidylcholine (1-16:0, 2-16:1) ⇌ cardiolipin (1-16:0, 2-18:1, 3-16:1, 4-16:1) + 1-acylglycerophosphocholine (16:0)  (mitochondrial membrane)
   Genes: TAZ1

322. MLCL (1-16:0, 2-18:1, 4-16:1):PC (1-16:1, 2-16:1) acyltransferase, mitochondrial membrane (r_2781), EC 2.3.1.23
   monolysocardiolipin (1-16:0, 2-18:1, 4-16:1) + phosphatidylcholine (1-16:1, 2-16:1) ⇌ cardiolipin (1-16:0, 2-18:1, 3-16:1, 4-16:1) + 1-acylglycerophosphocholine (16:1)  (mitochondrial membrane)
   Genes: TAZ1